MapMan bin: Lipid metabolism > phytosterol metabolism > phytosterol C4-demethylation complex > sterone ketoreductase component SKR
Species: Manihot esculenta
Database: MapMan bin assignment (MapMan store resource 540)
Identifier: 5.5.2.4
Parent bin: Lipid metabolism > phytosterol metabolism > phytosterol C4-demethylation complex

Genes assigned to this bin (2):
- LOC110621340 (NADPH-dependent aldehyde reductase-like protein, chloroplastic)
- LOC110622094 (NADPH-dependent aldehyde reductase-like protein, chloroplastic)
